Metabolism of xenobiotics by cytochrome P450 - Schistocerca gregaria (desert locust)
KEGG pathway sgre00980
Organism: Schistocerca gregaria (desert locust) (Eukaryotes > Animals > Insects > other Insecta)
Projected from a reference pathway through KEGG orthologs, so not all of it need apply to this organism.
Class: Metabolism > Xenobiotics biodegradation and metabolism

## Reactions
(1R,2S)-Naphthalene 1,2-oxide => (1R)-Hydroxy-(2R)-glutathionyl-1,2-dihydronaphthalene. (1R,2S)-Naphthalene 1,2-oxide + Glutathione <=> (1R)-Hydroxy-(2R)-glutathionyl-1,2-dihydronaphthalene (R07002, EC 2.5.1.18). Catalysed by glutathione S-transferase: 126331335, 126331476, 126269667, 126272148, 126272173, 126335196, 126272716, 126272721, 126336722, 126336732, 126336734, 126336735, 126336736, 126276695, 126336890, 126281378, 126281404, 126281405, 126281406, 126281407, 126281409, 126281410, 126281411, 126284377, gfzf (126320466); prostaglandin-H2 D-isomerase / glutathione transferase: 126336691, 126336692, 126336693, 126336695, 126336696, 126336700, 126336730, 126282422.
(1R,2S)-Naphthalene 1,2-oxide => 1,2-Dihydronaphthalene-1,2-diol. (1R,2S)-Naphthalene 1,2-oxide + H2O <=> 1,2-Dihydronaphthalene-1,2-diol (R07013, EC 3.3.2.9). Catalysed by microsomal epoxide hydrolase: 126293680.
1,2-Dihydronaphthalene-1,2-diol => Naphthalene-1,2-diol. 1,2-Dihydronaphthalene-1,2-diol + NADP+ <=> Naphthalene-1,2-diol + NADPH + H+ (R07015, EC 1.3.1.20). Catalysed by dihydrodiol dehydrogenase / D-xylose 1-dehydrogenase (NADP): 126268231, 126281694, 126282002.
(1S,2R)-Naphthalene 1,2-oxide => (1R)-Glutathionyl-(2R)-hydroxy-1,2-dihydronaphthalene. (1S,2R)-Naphthalene 1,2-oxide + Glutathione <=> (1R)-Glutathionyl-(2R)-hydroxy-1,2-dihydronaphthalene (R07003, EC 2.5.1.18). Catalysed by glutathione S-transferase: 126331335, 126331476, 126269667, 126272148, 126272173, 126335196, 126272716, 126272721, 126336722, 126336732, 126336734, 126336735, 126336736, 126276695, 126336890, 126281378, 126281404, 126281405, 126281406, 126281407, 126281409, 126281410, 126281411, 126284377, gfzf; prostaglandin-H2 D-isomerase / glutathione transferase: 126336691, 126336692, 126336693, 126336695, 126336696, 126336700, 126336730, 126282422.
(1S,2R)-Naphthalene 1,2-oxide => (1S)-Hydroxy-(2S)-glutathionyl-1,2-dihydronaphthalene. (1S,2R)-Naphthalene 1,2-oxide + Glutathione <=> (1S)-Hydroxy-(2S)-glutathionyl-1,2-dihydronaphthalene (R07004, EC 2.5.1.18). Catalysed by glutathione S-transferase: 126331335, 126331476, 126269667, 126272148, 126272173, 126335196, 126272716, 126272721, 126336722, 126336732, 126336734, 126336735, 126336736, 126276695, 126336890, 126281378, 126281404, 126281405, 126281406, 126281407, 126281409, 126281410, 126281411, 126284377, gfzf; prostaglandin-H2 D-isomerase / glutathione transferase: 126336691, 126336692, 126336693, 126336695, 126336696, 126336700, 126336730, 126282422.
(1S,2R)-Naphthalene 1,2-oxide => 1,2-Dihydronaphthalene-1,2-diol. (1S,2R)-Naphthalene 1,2-oxide + H2O <=> 1,2-Dihydronaphthalene-1,2-diol (R07014, EC 3.3.2.9). Catalysed by microsomal epoxide hydrolase: 126293680.
1-Nitronaphthalene-7,8-oxide => 1-Nitro-7-hydroxy-8-glutathionyl-7,8-dihydronaphthalene. 1-Nitronaphthalene-7,8-oxide + Glutathione <=> 1-Nitro-7-hydroxy-8-glutathionyl-7,8-dihydronaphthalene (R07023, EC 2.5.1.18). Catalysed by glutathione S-transferase: 126331335, 126331476, 126269667, 126272148, 126272173, 126335196, 126272716, 126272721, 126336722, 126336732, 126336734, 126336735, 126336736, 126276695, 126336890, 126281378, 126281404, 126281405, 126281406, 126281407, 126281409, 126281410, 126281411, 126284377, gfzf; prostaglandin-H2 D-isomerase / glutathione transferase: 126336691, 126336692, 126336693, 126336695, 126336696, 126336700, 126336730, 126282422.
1-Nitronaphthalene-7,8-oxide => 1-Nitro-7-glutathionyl-8-hydroxy-7,8-dihydronaphthalene. 1-Nitronaphthalene-7,8-oxide + Glutathione <=> 1-Nitro-7-glutathionyl-8-hydroxy-7,8-dihydronaphthalene (R07024, EC 2.5.1.18). Catalysed by glutathione S-transferase: 126331335, 126331476, 126269667, 126272148, 126272173, 126335196, 126272716, 126272721, 126336722, 126336732, 126336734, 126336735, 126336736, 126276695, 126336890, 126281378, 126281404, 126281405, 126281406, 126281407, 126281409, 126281410, 126281411, 126284377, gfzf; prostaglandin-H2 D-isomerase / glutathione transferase: 126336691, 126336692, 126336693, 126336695, 126336696, 126336700, 126336730, 126282422.
1-Nitronaphthalene-5,6-oxide => 1-Nitro-5-hydroxy-6-glutathionyl-5,6-dihydronaphthalene. 1-Nitronaphthalene-5,6-oxide + Glutathione <=> 1-Nitro-5-hydroxy-6-glutathionyl-5,6-dihydronaphthalene (R07025, EC 2.5.1.18). Catalysed by glutathione S-transferase: 126331335, 126331476, 126269667, 126272148, 126272173, 126335196, 126272716, 126272721, 126336722, 126336732, 126336734, 126336735, 126336736, 126276695, 126336890, 126281378, 126281404, 126281405, 126281406, 126281407, 126281409, 126281410, 126281411, 126284377, gfzf; prostaglandin-H2 D-isomerase / glutathione transferase: 126336691, 126336692, 126336693, 126336695, 126336696, 126336700, 126336730, 126282422.
1-Nitronaphthalene-5,6-oxide => 1-Nitro-5-glutathionyl-6-hydroxy-5,6-dihydronaphthalene. 1-Nitronaphthalene-5,6-oxide + Glutathione <=> 1-Nitro-5-glutathionyl-6-hydroxy-5,6-dihydronaphthalene (R07026, EC 2.5.1.18). Catalysed by glutathione S-transferase: 126331335, 126331476, 126269667, 126272148, 126272173, 126335196, 126272716, 126272721, 126336722, 126336732, 126336734, 126336735, 126336736, 126276695, 126336890, 126281378, 126281404, 126281405, 126281406, 126281407, 126281409, 126281410, 126281411, 126284377, gfzf; prostaglandin-H2 D-isomerase / glutathione transferase: 126336691, 126336692, 126336693, 126336695, 126336696, 126336700, 126336730, 126282422.
1-Nitronaphthalene-5,6-oxide => 1-Nitro-5,6-dihydroxy-dihydronaphthalene. 1-Nitronaphthalene-5,6-oxide + H2O <=> 1-Nitro-5,6-dihydroxy-dihydronaphthalene (R07027, EC 3.3.2.9). Catalysed by microsomal epoxide hydrolase: 126293680.
Bromobenzene-3,4-oxide => 3,4-Dihydro-3-hydroxy-4-S-glutathionyl bromobenzene. Bromobenzene-3,4-oxide + Glutathione <=> 3,4-Dihydro-3-hydroxy-4-S-glutathionyl bromobenzene (R07069, EC 2.5.1.18). Catalysed by glutathione S-transferase: 126331335, 126331476, 126269667, 126272148, 126272173, 126335196, 126272716, 126272721, 126336722, 126336732, 126336734, 126336735, 126336736, 126276695, 126336890, 126281378, 126281404, 126281405, 126281406, 126281407, 126281409, 126281410, 126281411, 126284377, gfzf; prostaglandin-H2 D-isomerase / glutathione transferase: 126336691, 126336692, 126336693, 126336695, 126336696, 126336700, 126336730, 126282422.
Bromobenzene-3,4-oxide => Bromobenzene-3,4-dihydrodiol. Bromobenzene-3,4-oxide + H2O <=> Bromobenzene-3,4-dihydrodiol (R07071, EC 3.3.2.9). Catalysed by microsomal epoxide hydrolase: 126293680.
Bromobenzene-2,3-oxide => 2,3-Dihydro-2-S-glutathionyl-3-hydroxy bromobenzene. Bromobenzene-2,3-oxide + Glutathione <=> 2,3-Dihydro-2-S-glutathionyl-3-hydroxy bromobenzene (R07070, EC 2.5.1.18). Catalysed by glutathione S-transferase: 126331335, 126331476, 126269667, 126272148, 126272173, 126335196, 126272716, 126272721, 126336722, 126336732, 126336734, 126336735, 126336736, 126276695, 126336890, 126281378, 126281404, 126281405, 126281406, 126281407, 126281409, 126281410, 126281411, 126284377, gfzf; prostaglandin-H2 D-isomerase / glutathione transferase: 126336691, 126336692, 126336693, 126336695, 126336696, 126336700, 126336730, 126282422.
Bromobenzene-2,3-oxide => Bromobenzene-2,3-dihydrodiol. Bromobenzene-2,3-oxide + H2O <=> Bromobenzene-2,3-dihydrodiol (R07072, EC 3.3.2.9). Catalysed by microsomal epoxide hydrolase: 126293680.
Benzo[a]pyrene-7,8-oxide => Benzo[a]pyrene-7,8-dihydrodiol. Benzo[a]pyrene-7,8-oxide + H2O <=> Benzo[a]pyrene-7,8-dihydrodiol (R07082, EC 3.3.2.9). Catalysed by microsomal epoxide hydrolase: 126293680.
Benzo[a]pyrene-7,8-dihydrodiol => 7,8-Dihydro-7-hydroxy-8-S-glutathionyl-benzo[a]pyrene. Benzo[a]pyrene-7,8-dihydrodiol + Glutathione <=> 7,8-Dihydro-7-hydroxy-8-S-glutathionyl-benzo[a]pyrene + H2O (R07084, EC 2.5.1.18). Catalysed by glutathione S-transferase: 126331335, 126331476, 126269667, 126272148, 126272173, 126335196, 126272716, 126272721, 126336722, 126336732, 126336734, 126336735, 126336736, 126276695, 126336890, 126281378, 126281404, 126281405, 126281406, 126281407, 126281409, 126281410, 126281411, 126284377, gfzf; prostaglandin-H2 D-isomerase / glutathione transferase: 126336691, 126336692, 126336693, 126336695, 126336696, 126336700, 126336730, 126282422.
Benzo[a]pyrene-4,5-oxide => 4,5-Dihydro-4-hydroxy-5-S-glutathionyl-benzo[a]pyrene. Benzo[a]pyrene-4,5-oxide + Glutathione <=> 4,5-Dihydro-4-hydroxy-5-S-glutathionyl-benzo[a]pyrene (R07083, EC 2.5.1.18). Catalysed by glutathione S-transferase: 126331335, 126331476, 126269667, 126272148, 126272173, 126335196, 126272716, 126272721, 126336722, 126336732, 126336734, 126336735, 126336736, 126276695, 126336890, 126281378, 126281404, 126281405, 126281406, 126281407, 126281409, 126281410, 126281411, 126284377, gfzf; prostaglandin-H2 D-isomerase / glutathione transferase: 126336691, 126336692, 126336693, 126336695, 126336696, 126336700, 126336730, 126282422.
2,2-Dichloroacetaldehyde => S-(2,2-Dichloro-1-hydroxy)ethyl glutathione. 2,2-Dichloroacetaldehyde + Glutathione <=> S-(2,2-Dichloro-1-hydroxy)ethyl glutathione (R07091, EC 2.5.1.18). Catalysed by glutathione S-transferase: 126331335, 126331476, 126269667, 126272148, 126272173, 126335196, 126272716, 126272721, 126336722, 126336732, 126336734, 126336735, 126336736, 126276695, 126336890, 126281378, 126281404, 126281405, 126281406, 126281407, 126281409, 126281410, 126281411, 126284377, gfzf; prostaglandin-H2 D-isomerase / glutathione transferase: 126336691, 126336692, 126336693, 126336695, 126336696, 126336700, 126336730, 126282422.
1,1-Dichloroethylene epoxide => 2-(S-Glutathionyl)acetyl chloride. 1,1-Dichloroethylene epoxide + Glutathione <=> 2-(S-Glutathionyl)acetyl chloride + Hydrochloric acid (R07092, EC 2.5.1.18). Catalysed by glutathione S-transferase: 126331335, 126331476, 126269667, 126272148, 126272173, 126335196, 126272716, 126272721, 126336722, 126336732, 126336734, 126336735, 126336736, 126276695, 126336890, 126281378, 126281404, 126281405, 126281406, 126281407, 126281409, 126281410, 126281411, 126284377, gfzf; prostaglandin-H2 D-isomerase / glutathione transferase: 126336691, 126336692, 126336693, 126336695, 126336696, 126336700, 126336730, 126282422.
2-(S-Glutathionyl)acetyl chloride => 2-(S-Glutathionyl)acetyl glutathione. 2-(S-Glutathionyl)acetyl chloride + Glutathione <=> 2-(S-Glutathionyl)acetyl glutathione + Hydrochloric acid (R07094, EC 2.5.1.18). Catalysed by glutathione S-transferase: 126331335, 126331476, 126269667, 126272148, 126272173, 126335196, 126272716, 126272721, 126336722, 126336732, 126336734, 126336735, 126336736, 126276695, 126336890, 126281378, 126281404, 126281405, 126281406, 126281407, 126281409, 126281410, 126281411, 126284377, gfzf; prostaglandin-H2 D-isomerase / glutathione transferase: 126336691, 126336692, 126336693, 126336695, 126336696, 126336700, 126336730, 126282422.
Chloroacetyl chloride => S-(2-Chloroacetyl)glutathione. Chloroacetyl chloride + Glutathione <=> S-(2-Chloroacetyl)glutathione + Hydrochloric acid (R07093, EC 2.5.1.18). Catalysed by glutathione S-transferase: 126331335, 126331476, 126269667, 126272148, 126272173, 126335196, 126272716, 126272721, 126336722, 126336732, 126336734, 126336735, 126336736, 126276695, 126336890, 126281378, 126281404, 126281405, 126281406, 126281407, 126281409, 126281410, 126281411, 126284377, gfzf; prostaglandin-H2 D-isomerase / glutathione transferase: 126336691, 126336692, 126336693, 126336695, 126336696, 126336700, 126336730, 126282422.
Chloral hydrate => Trichloroacetate. Chloral hydrate + NAD+ <=> Trichloroacetate + NADH + H+ (R07104, EC 1.2.1.5). Catalysed by aldehyde dehydrogenase (NAD(P)+): 126272812, Aldh-III (126273088).
Chloral hydrate => Trichloroethanol. Chloral hydrate + NADH + H+ <=> Trichloroethanol + NAD+ + H2O (R07105, EC 1.1.1.1). Catalysed by S-(hydroxymethyl)glutathione dehydrogenase / alcohol dehydrogenase: Fdh (126281954), 126319950.
Trichloroethanol <=> Trichloroethanol glucuronide. Trichloroethanol + UDP-glucuronate <=> Trichloroethanol glucuronide + UDP (R07106, EC 2.4.1.17). Catalysed by glucuronosyltransferase: 126354280, 126281744, 126284862.
Trichloroethene => S-(1,2-Dichlorovinyl)glutathione. Trichloroethene + Glutathione <=> S-(1,2-Dichlorovinyl)glutathione + Hydrochloric acid (R07100, EC 2.5.1.18). Catalysed by glutathione S-transferase: 126331335, 126331476, 126269667, 126272148, 126272173, 126335196, 126272716, 126272721, 126336722, 126336732, 126336734, 126336735, 126336736, 126276695, 126336890, 126281378, 126281404, 126281405, 126281406, 126281407, 126281409, 126281410, 126281411, 126284377, gfzf; prostaglandin-H2 D-isomerase / glutathione transferase: 126336691, 126336692, 126336693, 126336695, 126336696, 126336700, 126336730, 126282422.
2-Bromoacetaldehyde => S-(Formylmethyl)glutathione. 2-Bromoacetaldehyde + Glutathione <=> S-(Formylmethyl)glutathione + Hydrobromic acid (R07116, EC 2.5.1.18). Catalysed by glutathione S-transferase: 126331335, 126331476, 126269667, 126272148, 126272173, 126335196, 126272716, 126272721, 126336722, 126336732, 126336734, 126336735, 126336736, 126276695, 126336890, 126281378, 126281404, 126281405, 126281406, 126281407, 126281409, 126281410, 126281411, 126284377, gfzf; prostaglandin-H2 D-isomerase / glutathione transferase: 126336691, 126336692, 126336693, 126336695, 126336696, 126336700, 126336730, 126282422.
1,2-Dibromoethane => Glutathione episulfonium ion. 1,2-Dibromoethane + Glutathione + H+ <=> Glutathione episulfonium ion + 2 Hydrobromic acid (R07113, EC 2.5.1.18). Catalysed by glutathione S-transferase: 126331335, 126331476, 126269667, 126272148, 126272173, 126335196, 126272716, 126272721, 126336722, 126336732, 126336734, 126336735, 126336736, 126276695, 126336890, 126281378, 126281404, 126281405, 126281406, 126281407, 126281409, 126281410, 126281411, 126284377, gfzf; prostaglandin-H2 D-isomerase / glutathione transferase: 126336691, 126336692, 126336693, 126336695, 126336696, 126336700, 126336730, 126282422.
Aflatoxin B1-exo-8,9-epoxide => Aflatoxin B1exo-8,9-epoxide-GSH. Aflatoxin B1-exo-8,9-epoxide + Glutathione <=> Aflatoxin B1exo-8,9-epoxide-GSH (R09409, EC 2.5.1.18). Catalysed by glutathione S-transferase: 126331335, 126331476, 126269667, 126272148, 126272173, 126335196, 126272716, 126272721, 126336722, 126336732, 126336734, 126336735, 126336736, 126276695, 126336890, 126281378, 126281404, 126281405, 126281406, 126281407, 126281409, 126281410, 126281411, 126284377, gfzf; prostaglandin-H2 D-isomerase / glutathione transferase: 126336691, 126336692, 126336693, 126336695, 126336696, 126336700, 126336730, 126282422.
Aflatoxin B1-exo-8,9-epoxide => Aflatoxin B1 diol. Aflatoxin B1-exo-8,9-epoxide + H2O <=> Aflatoxin B1 diol (R09410, EC 3.3.2.9). Catalysed by microsomal epoxide hydrolase: 126293680.
Aflatoxin B1 dialdehyde <=> 1,2,3,4-Tetrahydro-alpha,7-dihydroxy-beta-(hydroxymethyl)-9-methoxy-3,4-dioxocyclopenta[c][1]benzopyran-6-propanal (R09412). Catalysed by aflatoxin B1 aldehyde reductase: 126318349.
1,2,3,4-Tetrahydro-alpha,7-dihydroxy-beta-(hydroxymethyl)-9-methoxy-3,4-dioxocyclopenta[c][1]benzopyran-6-propanal <=> 6-[2,3-Dihydroxy-1-(hydroxymethyl)propyl]-1,2-dihydro-7-hydroxy-9-methoxy-cyclopenta[c][1]benzopyran-3,4-dione (R09414). Catalysed by aflatoxin B1 aldehyde reductase: 126318349.
Aflatoxin B1 dialdehyde <=> alpha-(1,2-Dihydroxyethyl)-1,2,3,4-tetrahydro-7-hydroxy-9-methoxy-3,4-dioxocyclopenta[c][1]benzopyran-6-acetaldehyde (R09413). Catalysed by aflatoxin B1 aldehyde reductase: 126318349.
alpha-(1,2-Dihydroxyethyl)-1,2,3,4-tetrahydro-7-hydroxy-9-methoxy-3,4-dioxocyclopenta[c][1]benzopyran-6-acetaldehyde <=> 6-[2,3-Dihydroxy-1-(hydroxymethyl)propyl]-1,2-dihydro-7-hydroxy-9-methoxy-cyclopenta[c][1]benzopyran-3,4-dione (R09415). Catalysed by aflatoxin B1 aldehyde reductase: 126318349.
1a,11b-Dihydro-4,9-dimethylbenz[a]anthra[3,4-b]oxirene => trans-3,4-Dihydro-3,4-dihydroxy-7,12-dimethylbenz[a]anthracene. 1a,11b-Dihydro-4,9-dimethylbenz[a]anthra[3,4-b]oxirene + H2O <=> trans-3,4-Dihydro-3,4-dihydroxy-7,12-dimethylbenz[a]anthracene (R09417, EC 3.3.2.9). Catalysed by microsomal epoxide hydrolase: 126293680.
4-(N-Nitrosomethylamino)-1-(3-pyridyl)-1-butanone => 4-(Methylnitrosamino)-1-(3-pyridyl)-1-butanol. 4-(N-Nitrosomethylamino)-1-(3-pyridyl)-1-butanone + NADPH + H+ <=> 4-(Methylnitrosamino)-1-(3-pyridyl)-1-butanol + NADP+ (R09420, EC 1.1.1.184). Catalysed by carbonyl reductase 1: 126347063.
Links 4-(Methylnitrosamino)-1-(3-pyridyl)-1-butanol and 4-(Methylnitrosamino)-1-(3-pyridyl)-1-butanol glucuronide. 4-(Methylnitrosamino)-1-(3-pyridyl)-1-butanol + UDP-glucuronate <=> 4-(Methylnitrosamino)-1-(3-pyridyl)-1-butanol glucuronide + UDP (R09426, EC 2.4.1.17). Catalysed by glucuronosyltransferase: 126354280, 126281744, 126284862.
Links 4-(Methylnitrosamino)-1-(3-pyridyl)-1-butanol and NNAL-N-glucuronide. 4-(Methylnitrosamino)-1-(3-pyridyl)-1-butanol + UDP-glucuronate <=> NNAL-N-glucuronide + UDP (R09427, EC 2.4.1.17). Catalysed by glucuronosyltransferase: 126354280, 126281744, 126284862.
7,12-Dimethylbenz[a]anthracene 5,6-oxide => trans-5,6-Dihydro-5,6-dihydroxy-7,12-dimethylbenz[a]anthracene. 7,12-Dimethylbenz[a]anthracene 5,6-oxide + H2O <=> trans-5,6-Dihydro-5,6-dihydroxy-7,12-dimethylbenz[a]anthracene (R09443, EC 3.3.2.9). Catalysed by microsomal epoxide hydrolase: 126293680.

## Compounds on the reference map, across all species
Nicotine; Naphthalene; 1,4-Naphthoquinone; Naphthalene-1,2-diol; 1,2-Dihydronaphthalene-1,2-diol; Chloroacetic acid; Trichloroethene; Aflatoxin B1; Chloral hydrate; Trichloroethanol; Benzo[a]pyrene; Bromobenzene; 1,2-Dibromoethane; TCE epoxide; Dichloroacetate; Trichloroacetate; Aflatoxin B1exo-8,9-epoxide-GSH; 2-Naphthol; 1-Naphthol; 1,1-Dichloroethylene; 1-Nitronaphthalene; 4-Bromophenol; 9-Hydroxybenzo[a]pyrene; 1,2-Naphthoquinone; 1,2-Dihydroxy-3,4-epoxy-1,2,3,4-tetrahydronaphthalene; 1,4-Dihydroxynaphthalene; (1R,2S)-Naphthalene 1,2-oxide; (1S,2R)-Naphthalene 1,2-oxide; 1-Nitrosonaphthalene; N-Hydroxy-1-aminonaphthalene; 1-Naphthylamine; (1R)-Hydroxy-(2R)-glutathionyl-1,2-dihydronaphthalene; (1S)-Hydroxy-(2S)-glutathionyl-1,2-dihydronaphthalene; (1R)-Glutathionyl-(2R)-hydroxy-1,2-dihydronaphthalene; (1R)-Hydroxy-(2R)-N-acetyl-L-cysteinyl-1,2-dihydronaphthalene; (1R)-N-Acetyl-L-cysteinyl-(2R)-hydroxy-1,2-dihydronaphthalene; (1S)-Hydroxy-(2S)-N-acetyl-L-cysteinyl-1,2-dihydronaphthalene; (1R,2R)-3-[(1,2-Dihydro-2-hydroxy-1-naphthalenyl)thio]-2-oxopropanoic acid; 1-Nitronaphthalene-5,6-oxide; 1-Nitro-5,6-dihydroxy-dihydronaphthalene; 1-Nitronaphthalene-7,8-oxide; 1-Nitro-7-hydroxy-8-glutathionyl-7,8-dihydronaphthalene; 1-Nitro-7-glutathionyl-8-hydroxy-7,8-dihydronaphthalene; 1-Nitro-5-hydroxy-6-glutathionyl-5,6-dihydronaphthalene; 1-Nitro-5-glutathionyl-6-hydroxy-5,6-dihydronaphthalene; Bromobenzene-3,4-oxide; Bromobenzene-2,3-oxide; 2-Bromophenol; Bromobenzene-2,3-dihydrodiol; 4-Bromocatechol; Bromobenzene-3,4-dihydrodiol; 4-Bromophenol-2,3-epoxide; 4-Bromo-3,5-cyclohexadiene-1,2-dione; 3,4-Dihydro-3-hydroxy-4-S-glutathionyl bromobenzene; 2,3-Dihydro-2-S-glutathionyl-3-hydroxy bromobenzene; Benzo[a]pyrene-9,10-oxide; Benzo[a]pyrene-7,8-oxide; Benzo[a]pyrene-4,5-oxide; Benzo[a]pyrene-7,8-dihydrodiol; Benzo[a]pyrene-7,8-dihydrodiol-9,10-oxide; 9-Hydroxybenzo[a]pyrene-4,5-oxide; 4,5-Dihydro-4-hydroxy-5-S-glutathionyl-benzo[a]pyrene; 7,8-Dihydro-7-hydroxy-8-S-glutathionyl-benzo[a]pyrene; 1,1-Dichloroethylene epoxide; 2,2-Dichloroacetaldehyde; Chloroacetyl chloride; 2,2-Dichloro-1,1-ethanediol; S-(2,2-Dichloro-1-hydroxy)ethyl glutathione; 2-S-Glutathionyl acetate; 2-(S-Glutathionyl)acetyl glutathione; S-(2-Chloroacetyl)glutathione; 2-(S-Glutathionyl)acetyl chloride; Chloral; Dichloroacetyl chloride; S-(1,2-Dichlorovinyl)glutathione; Trichloroethanol glucuronide; 2-Bromoacetaldehyde; S-(Formylmethyl)glutathione; Thiodiacetic acid; Thiodiacetic acid sulfoxide; Glutathione episulfonium ion; S-(2-Hydroxyethyl)glutathione; S-(2-Hydroxyethyl)-N-acetyl-L-cysteine; S-[2-(N7-Guanyl)ethyl]-N-acetyl-L-cysteine; 4-(N-Nitrosomethylamino)-1-(3-pyridyl)-1-butanone; Aflatoxin M1; 7,12-Dimethylbenz[a]anthracene; 1a,11b-Dihydro-4,9-dimethylbenz[a]anthra[3,4-b]oxirene; trans-3,4-Dihydro-3,4-dihydroxy-7,12-dimethylbenz[a]anthracene; (1aalpha,2beta,3alpha,11calpha)-1a,2,3,11c-Tetrahydro-6,11-dimethylbenzo[6,7]phenanthro[3,4-b]oxirene-2,3-diol; 7-Hydroxymethyl-12-methylbenz[a]anthracene; 7-Hydroxymethyl-12-methylbenz[a]anthracene sulfate; 4-[(Hydroxymethyl)nitrosoamino]-1-(3-pyridinyl)-1-butanone; 4-(Nitrosoamino)-1-(3-pyridinyl)-1-butanone; 4-Hydroxy-1-(3-pyridinyl)-1-butanone; 4-Hydroxy-4-(methylnitrosoamino)-1-(3-pyridinyl)-1-butanone; 4-Oxo-1-(3-pyridyl)-1-butanone; N-Nitrosomethanamine; 3-Succinoylpyridine; 4-(Methylnitrosamino)-1-(3-pyridyl)-1-butanol; 1-(Methylnitrosoamino)-4-(3-pyridinyl)-1,4-butanediol; 5-(3-Pyridyl)-2-hydroxytetrahydrofuran; gamma-Hydroxy-3-pyridinebutanoate; alpha-[3-[(Hydroxymethyl)nitrosoamino]propyl]-3-pyridinemethanol; alpha-[3-(Nitrosoamino)propyl]-3-pyridinemethanol; 1-(3-Pyridinyl)-1,4-butanediol; Aflatoxin Q1; Aflatoxin B1-exo-8,9-epoxide; Aflatoxin B1 diol; Aflatoxin B1 dialdehyde; 6-[2,3-Dihydroxy-1-(hydroxymethyl)propyl]-1,2-dihydro-7-hydroxy-9-methoxy-cyclopenta[c][1]benzopyran-3,4-dione; 1,2,3,4-Tetrahydro-alpha,7-dihydroxy-beta-(hydroxymethyl)-9-methoxy-3,4-dioxocyclopenta[c][1]benzopyran-6-propanal; alpha-(1,2-Dihydroxyethyl)-1,2,3,4-tetrahydro-7-hydroxy-9-methoxy-3,4-dioxocyclopenta[c][1]benzopyran-6-acetaldehyde; Aflatoxin-M1-8,9-epoxide; Aflatoxin B1-endo-8,9-epoxide; 4-(Methylnitrosamino)-1-(1-oxido-3-pyridinyl)-1-butanone; 4-(Methylnitrosamino)-1-(3-pyridyl-N-oxide)-1-butanol; 7,12-Dimethylbenz[a]anthracene 5,6-oxide; 4-(Methylnitrosamino)-1-(3-pyridyl)-1-butanol glucuronide; NNAL-N-glucuronide; trans-5,6-Dihydro-5,6-dihydroxy-7,12-dimethylbenz[a]anthracene
